Lipoprotein biosynthesis (diacylglyceryl transfer) in Rodentibacter trehalosifermentans

Class: Protein modification. Proteins placed by automatic annotation (unreviewed entries).

Member: phosphatidylglycerol--prolipoprotein diacylglyceryl transferase (EC 2.5.1.145). Genes: lgt (BKK52_06340, A0A1V3J0S3)
  L-cysteinyl-[prolipoprotein] + a 1,2-diacyl-sn-glycero-3-phospho-(1'-sn-glycerol) = an S-1,2-diacyl-sn-glyceryl-L-cysteinyl-[prolipoprotein] + sn-glycerol 1-phosphate + H(+) [RHEA:56712]
